Pathway: Protein export - Nocardioides dokdonensis
KEGG pathway ndk03060
Organism: Nocardioides dokdonensis (Prokaryotes > Bacteria > Actinomycetota > Nocardioides)
Projected from a reference pathway through KEGG orthologs, so not all of it need apply to this organism.
Class: Genetic Information Processing > Folding, sorting and degradation

The protein export is the active transport of proteins from the cytoplasm to the exterior of the cell, or to the periplasmic compartment in Gram-negative bacteria. The sec dependent pathway is the general protein export system that transports newly synthesized proteins into or across the cell membrane. The translocation channel is formed from a conserved trimeric membrane protein complex, called the Sec61/SecY complex. The twin-arginine translocation (Tat) pathway is another protein transport system that transports folded proteins in bacteria, archaea, and chloroplasts. Many Tat systems comprise three functionally different membrane proteins, TatA, TatB, and TatC, but TatA and TatE seem to have overlapping functions, with TatA having by far the more important role.

## Genes
  I601_0454: preprotein translocase subunit SecY [K03076]
  I601_0741: preprotein translocase subunit SecE [K03073]
  I601_3430: preprotein translocase subunit SecG [K03075]
  I601_2972: preprotein translocase subunit SecD [K03072]
  I601_2973: preprotein translocase subunit SecF [K03074]
  I601_3378: bifunctional preprotein translocase subunit SecD/SecF [K12257]
  I601_2971: preprotein translocase subunit YajC [K03210]
  yidC (I601_1269): Membrane protein insertase YidC [K03217]
  I601_0133: preprotein translocase subunit SecA [K03070; EC 7.4.2.8]
  ffh (I601_2525): Signal recognition particle protein [K03106; EC 3.6.5.4]
  ftsY (I601_2521): Signal recognition particle receptor FtsY [K03110]
  arsA_4 (I601_2679): Arsenical pump-driving ATPase [K01551; EC 7.3.2.7, 7.3.-.-]
  arsA_1 (I601_0867): Arsenical pump-driving ATPase [K01551; EC 7.3.2.7, 7.3.-.-]
  tatAy (I601_3308): Sec-independent protein translocase protein TatAy [K03116]
  tatB (I601_0129): Sec-independent protein translocase protein TatB [K03117]
  tatC (I601_3307): Sec-independent protein translocase protein TatC [K03118]
  lepB_1 (I601_2533): Signal peptidase I [K03100; EC 3.4.21.89]
  lepB_2 (I601_3981): Signal peptidase I [K03100; EC 3.4.21.89]
  I601_2742: lipoprotein signal peptidase [K03101; EC 3.4.23.36]
  I601_4118: lipoprotein signal peptidase [K03101; EC 3.4.23.36]
  sipW_1 (I601_1049): Signal peptidase I W [K13280; EC 3.4.21.89]
  sipW_2 (I601_2795): Signal peptidase I W [K13280; EC 3.4.21.89]
